Organism: Corynebacterium tuberculostearicum. Proteins placed by automatic annotation (unreviewed entries).

Member: aconitate hydratase (EC 4.2.1.3); 2-methylisocitrate dehydratase (EC 4.2.1.99). Genes: JDP02_04745 (A0A8I1HQ61)
  citrate = D-threo-isocitrate [RHEA:10336]
  (2S,3R)-3-hydroxybutane-1,2,3-tricarboxylate = 2-methyl-cis-aconitate + H2O [RHEA:17941]
Member: 2-methylisocitrate dehydratase (EC 4.2.1.99). Genes: leuC (JDP02_01080, A0A8I1HQ41)
  (2S,3R)-3-hydroxybutane-1,2,3-tricarboxylate = 2-methyl-cis-aconitate + H2O [RHEA:17941]

Pathway: propanoate degradation (organic acid metabolism) in Corynebacterium tuberculostearicum.
